L-methionine biosynthesis via de novo pathway in Hoylesella timonensis CRIS 5C-B1

Class: Amino-acid biosynthesis. Proteins placed by automatic annotation (unreviewed entries).

Sub-pathway: L-homoserine from L-aspartate
Step 1 of 3: aspartate kinase (EC 2.7.2.4). Genes: HMPREF9019_0845 (D1W171)
  L-aspartate + ATP = 4-phospho-L-aspartate + ADP [RHEA:23776]
Step 1 of 3: aspartate kinase (EC 2.7.2.4); homoserine dehydrogenase (EC 1.1.1.3). Genes: HMPREF9019_1891 (D1VXQ7)
  L-aspartate + ATP = 4-phospho-L-aspartate + ADP [RHEA:23776]
  L-homoserine + NAD(+) = L-aspartate 4-semialdehyde + NADH + H(+) [RHEA:15757]
  L-homoserine + NADP(+) = L-aspartate 4-semialdehyde + NADPH + H(+) [RHEA:15761]
Step 2 of 3: aspartate-semialdehyde dehydrogenase (EC 1.2.1.11). Genes: asd (HMPREF9019_0157, D1W011)
  L-aspartate 4-semialdehyde + phosphate + NADP(+) = 4-phospho-L-aspartate + NADPH + H(+) [RHEA:24284]

Sub-pathway: O-acetyl-L-homoserine from L-homoserine
Step 1 of 1: homoserine O-acetyltransferase (EC 2.3.1.31). Genes: metAA (HMPREF9019_2197, D1VWS2)
  L-homoserine + acetyl-CoA = O-acetyl-L-homoserine + CoA [RHEA:13701]
